# Phosphatidylinositol signaling system - Ovis aries (sheep)
KEGG pathway oas04070
Organism: Ovis aries (sheep) (Eukaryotes > Animals > Mammals > Artiodactyla)
The steps and any description are KEGG's general ones. This genome's genes are matched to them by orthology.
Class: Environmental Information Processing > Signal transduction

Reactions
* 1D-myo-Inositol 3-phosphate => myo-Inositol. 1D-myo-Inositol 3-phosphate + H2O <=> myo-Inositol + Orthophosphate (R01187, EC 3.1.3.25). Catalysed by myo-inositol-1(or 4)-monophosphatase: IMPA2 (101105968), IMPA1 (101119912).
* myo-Inositol + CDP-diacylglycerol => 1-Phosphatidyl-D-myo-inositol. CDP-diacylglycerol + myo-Inositol <=> CMP + 1-Phosphatidyl-D-myo-inositol (R01802, EC 2.7.8.11). Catalysed by CDP-diacylglycerol--inositol 3-phosphatidyltransferase: CDIPT (101119178).
* 1-Phosphatidyl-D-myo-inositol => 1,2-Diacyl-sn-glycerol + Inositol 1-phosphate. 1-Phosphatidyl-D-myo-inositol + H2O <=> Inositol 1-phosphate + 1,2-Diacyl-sn-glycerol (R03332, EC 3.1.4.11). Catalysed by phosphatidylinositol phospholipase C, gamma-1: PLCG1 (101103341); phosphatidylinositol phospholipase C, delta: PLCD1 (101110367), PLCD4 (101111344), PLCD3 (101118035); phosphatidylinositol phospholipase C, beta: PLCB1 (101103585), PLCB4 (101106864), PLCB2 (101113074), PLCB3 (101116105); phosphatidylinositol phospholipase C, gamma-2: PLCG2 (101122126); phosphatidylinositol phospholipase C, epsilon: PLCE1 (101105703); phosphatidylinositol phospholipase C, zeta: PLCZ1 (101122850).
* Inositol 1-phosphate => myo-Inositol. Inositol 1-phosphate + H2O <=> myo-Inositol + Orthophosphate (R01185, EC 3.1.3.25). Catalysed by myo-inositol-1(or 4)-monophosphatase: IMPA2, IMPA1.
* 1,2-Diacyl-sn-glycerol => Phosphatidate. ATP + 1,2-Diacyl-sn-glycerol <=> ADP + Phosphatidate (R02240, EC 2.7.1.107). Catalysed by diacylglycerol kinase (ATP): DGKB (101102720), DGKQ (101106172), DGKH (101108320), DGKI (101108481), DGKK (101110739), DGKD (101112442), DGKA (101113224), DGKG (101114659), DGKZ (101117698), DGKE (101119735).
* Phosphatidate => CDP-diacylglycerol. CTP + Phosphatidate <=> Diphosphate + CDP-diacylglycerol (R01799, EC 2.7.7.41). Catalysed by phosphatidate cytidylyltransferase: CDS1 (101110414), CDS2 (101114631).
* 1-Phosphatidyl-D-myo-inositol => 1-Phosphatidyl-1D-myo-inositol 4-phosphate. ATP + 1-Phosphatidyl-D-myo-inositol <=> ADP + 1-Phosphatidyl-1D-myo-inositol 4-phosphate (R03361, EC 2.7.1.67). Catalysed by phosphatidylinositol 4-kinase A: PI4KA (101117020); phosphatidylinositol 4-kinase type 2: PI4K2B (101105250), PI4K2A (101115415); phosphatidylinositol 4-kinase B: PI4KB (101115244).
* 1-Phosphatidyl-1D-myo-inositol 4-phosphate => 1-Phosphatidyl-D-myo-inositol 4,5-bisphosphate. ATP + 1-Phosphatidyl-1D-myo-inositol 4-phosphate <=> ADP + 1-Phosphatidyl-D-myo-inositol 4,5-bisphosphate (R03469, EC 2.7.1.68). Catalysed by 1-phosphatidylinositol-4-phosphate 5-kinase: PIP5K1B (101107667), PIP5K1A (101114069), PIP5K1C (101115537).
* 1-Phosphatidyl-D-myo-inositol 4,5-bisphosphate => D-myo-Inositol 1,4,5-trisphosphate + 1,2-Diacyl-sn-glycerol. 1-Phosphatidyl-D-myo-inositol 4,5-bisphosphate + H2O <=> D-myo-Inositol 1,4,5-trisphosphate + 1,2-Diacyl-sn-glycerol (R03435, EC 3.1.4.11). Catalysed by phosphatidylinositol phospholipase C, gamma-1: PLCG1; phosphatidylinositol phospholipase C, delta: PLCD1, PLCD4, PLCD3; phosphatidylinositol phospholipase C, beta: PLCB1, PLCB4, PLCB2, PLCB3; phosphatidylinositol phospholipase C, gamma-2: PLCG2; phosphatidylinositol phospholipase C, epsilon: PLCE1; phosphatidylinositol phospholipase C, zeta: PLCZ1.
* D-myo-Inositol 1,4,5-trisphosphate => 1D-myo-Inositol 1,4-bisphosphate. D-myo-Inositol 1,4,5-trisphosphate + H2O <=> 1D-myo-Inositol 1,4-bisphosphate + Orthophosphate (R03394, EC 3.1.3.56). Catalysed by inositol polyphosphate 5-phosphatase INPP5A: INPP5A (101110014).
* 1D-myo-Inositol 1,4-bisphosphate => myo-Inositol 4-phosphate. 1D-myo-Inositol 1,3,4-trisphosphate + H2O <=> D-myo-Inositol 3,4-bisphosphate + Orthophosphate (R03427, EC 3.1.3.57). Catalysed by inositol polyphosphate 1-phosphatase: INPP1 (101110908).
* myo-Inositol 4-phosphate => myo-Inositol. myo-Inositol 4-phosphate + H2O <=> myo-Inositol + Orthophosphate (R01186, EC 3.1.3.25). Catalysed by myo-inositol-1(or 4)-monophosphatase: IMPA2, IMPA1.
* D-myo-Inositol 1,4,5-trisphosphate => 1D-myo-Inositol 1,3,4,5-tetrakisphosphate. ATP + D-myo-Inositol 1,4,5-trisphosphate <=> ADP + 1D-myo-Inositol 1,3,4,5-tetrakisphosphate (R03433, EC 2.7.1.127). Catalysed by 1D-myo-inositol-triphosphate 3-kinase: ITPKB (101113512), ITPKA (101115627), ITPKC (101120515).
* 1D-myo-Inositol 1,3,4,5-tetrakisphosphate => 1D-myo-Inositol 1,3,4-trisphosphate. 1D-myo-Inositol 1,3,4,5-tetrakisphosphate + H2O <=> 1D-myo-Inositol 1,3,4-trisphosphate + Orthophosphate (R03430, EC 3.1.3.56). Catalysed by inositol polyphosphate 5-phosphatase INPP5A: INPP5A.
* 1D-myo-Inositol 1,3,4-trisphosphate => D-myo-Inositol 3,4-bisphosphate. 1D-myo-Inositol 1,4-bisphosphate + H2O <=> myo-Inositol 4-phosphate + Orthophosphate (R03393, EC 3.1.3.57). Catalysed by inositol polyphosphate 1-phosphatase: INPP1.
* 1D-myo-Inositol 1,3,4-trisphosphate => 1D-myo-Inositol 1,3,4,6-tetrakisphosphate. ATP + 1D-myo-Inositol 1,3,4-trisphosphate <=> ADP + 1D-myo-Inositol 1,3,4,6-tetrakisphosphate (R03429, EC 2.7.1.159). Catalysed by inositol-1,3,4-trisphosphate 5/6-kinase / inositol-tetrakisphosphate 1-kinase: ITPK1 (101115161).
* 1D-myo-Inositol 1,3,4,6-tetrakisphosphate => 1D-myo-Inositol 1,3,4,5,6-pentakisphosphate. ATP + 1D-myo-Inositol 1,3,4,6-tetrakisphosphate <=> ADP + 1D-myo-Inositol 1,3,4,5,6-pentakisphosphate (R03478, EC 2.7.1.140). Catalysed by inositol-polyphosphate multikinase: IPMK (101120714).
* 1D-myo-Inositol 1,3,4,5,6-pentakisphosphate => Phytic acid. Phytic acid + ADP <=> 1D-myo-Inositol 1,3,4,5,6-pentakisphosphate + ATP (R05202, EC 2.7.1.158). Catalysed by inositol-pentakisphosphate 2-kinase: IPPK (101107928).
* Phytic acid => 1-Diphosinositol pentakisphosphate. ATP + Phytic acid <=> ADP + 1-Diphosinositol pentakisphosphate (R05799, EC 2.7.4.24). Catalysed by inositol-hexakisphosphate/diphosphoinositol-pentakisphosphate 1-kinase: PPIP5K1 (101107902), PPIP5K2 (101114441).
* 1-Diphosinositol pentakisphosphate => 1D-myo-Inositol 1,5-bis(diphosphate) 2,3,4,6-tetrakisphosphate. ATP + 1-Diphosinositol pentakisphosphate <=> ADP + 1D-myo-Inositol 1,5-bis(diphosphate) 2,3,4,6-tetrakisphosphate (R10548, EC 2.7.4.21). Catalysed by inositol-hexakisphosphate 5-kinase: IP6K1 (101102341), IP6K2 (101109567), IP6K3 (101118907).
* Phytic acid => 5-PP-InsP5. ATP + Phytic acid <=> ADP + 5-PP-InsP5 (R09087, EC 2.7.4.21). Catalysed by inositol-hexakisphosphate 5-kinase: IP6K1, IP6K2, IP6K3.
* 5-PP-InsP5 => 1D-myo-Inositol 1,5-bis(diphosphate) 2,3,4,6-tetrakisphosphate. ATP + 5-PP-InsP5 <=> ADP + 1D-myo-Inositol 1,5-bis(diphosphate) 2,3,4,6-tetrakisphosphate (R08964, EC 2.7.4.24). Catalysed by inositol-hexakisphosphate/diphosphoinositol-pentakisphosphate 1-kinase: PPIP5K1, PPIP5K2.
* 1D-myo-Inositol 1,3,4-trisphosphate => D-myo-Inositol 1,3-bisphosphate. 1D-myo-Inositol 1,3,4-trisphosphate + H2O <=> D-myo-Inositol 1,3-bisphosphate + Orthophosphate (R10950, EC 3.1.3.66). Catalysed by inositol polyphosphate-4-phosphatase: INPP4A (101109605), INPP4B (101112848).
* D-myo-Inositol 1,3-bisphosphate => Inositol 1-phosphate. D-myo-Inositol 1,3-bisphosphate + H2O <=> Inositol 1-phosphate + Orthophosphate (R03330, EC 3.1.3.64). Catalysed by myotubularin: MTM1 (101114846).
* 1D-myo-Inositol 1,3,4,5-tetrakisphosphate => 1D-myo-Inositol 1,3,4,5,6-pentakisphosphate. ATP + 1D-myo-Inositol 1,3,4,5-tetrakisphosphate <=> ADP + 1D-myo-Inositol 1,3,4,5,6-pentakisphosphate (R10953, EC 2.7.1.151). Catalysed by inositol-polyphosphate multikinase: IPMK.
* D-myo-Inositol 1,4,5-trisphosphate => 1D-myo-Inositol 1,4,5,6-tetrakisphosphate. ATP + D-myo-Inositol 1,4,5-trisphosphate <=> ADP + 1D-myo-Inositol 1,4,5,6-tetrakisphosphate (R05800, EC 2.7.1.151). Catalysed by inositol-polyphosphate multikinase: IPMK.
* 1D-myo-Inositol 1,4,5,6-tetrakisphosphate => 1D-myo-Inositol 1,3,4,5,6-pentakisphosphate. ATP + 1D-myo-Inositol 1,4,5,6-tetrakisphosphate <=> ADP + 1D-myo-Inositol 1,3,4,5,6-pentakisphosphate (R05801, EC 2.7.1.151). Catalysed by inositol-polyphosphate multikinase: IPMK.
* 1-Phosphatidyl-D-myo-inositol 4,5-bisphosphate => 1-Phosphatidyl-1D-myo-inositol 4-phosphate. 1-Phosphatidyl-D-myo-inositol 4,5-bisphosphate + H2O <=> 1-Phosphatidyl-1D-myo-inositol 4-phosphate + Orthophosphate (R04404, EC 3.1.3.36). Catalysed by inositol polyphosphate 5-phosphatase INPP5B/F: INPP5B (101119358), OCRL (101119794); inositol polyphosphate 5-phosphatase INPP5E: INPP5E (101115530); synaptojanin: SYNJ1 (101101853), SYNJ2 (101109366).
* 1-Phosphatidyl-1D-myo-inositol 4-phosphate => 1-Phosphatidyl-1D-myo-inositol 3,4-bisphosphate. ATP + 1-Phosphatidyl-1D-myo-inositol 4-phosphate <=> ADP + 1-Phosphatidyl-1D-myo-inositol 3,4-bisphosphate (R05795, EC 2.7.1.154). Catalysed by phosphatidylinositol-4-phosphate 3-kinase: PIK3C2B (101108766), PIK3C2A (101114899), PIK3C2G (101123108); phosphoinositide-3-kinase regulatory subunit alpha/beta/delta: PIK3R2 (101111546), PIK3R1 (101121455), PIK3R3 (101123247).
* 1-Phosphatidyl-1D-myo-inositol 3,4-bisphosphate => 1-Phosphatidyl-1D-myo-inositol 3-phosphate. D-myo-Inositol 3,4-bisphosphate + H2O <=> 1D-myo-Inositol 3-phosphate + Orthophosphate (R04372, EC 3.1.3.66). Catalysed by inositol polyphosphate-4-phosphatase: INPP4A, INPP4B.
* 1-Phosphatidyl-1D-myo-inositol 3-phosphate => 1-Phosphatidyl-D-myo-inositol. 1-Phosphatidyl-1D-myo-inositol 3-phosphate + H2O <=> 1-Phosphatidyl-D-myo-inositol + Orthophosphate (R03363, EC 3.1.3.64, 3.1.3.67). Catalysed by myotubularin: MTM1; phosphatidylinositol-3,4,5-trisphosphate 3-phosphatase and dual-specificity protein phosphatase PTEN: PTEN (101119351).
* 1-Phosphatidyl-D-myo-inositol => 1-Phosphatidyl-1D-myo-inositol 3-phosphate. ATP + 1-Phosphatidyl-D-myo-inositol <=> ADP + 1-Phosphatidyl-1D-myo-inositol 3-phosphate (R03362, EC 2.7.1.137, 2.7.1.154). Catalysed by phosphatidylinositol 3-kinase: PIK3C3 (101105709); phosphatidylinositol-4-phosphate 3-kinase: PIK3C2B, PIK3C2A, PIK3C2G; phosphoinositide-3-kinase regulatory subunit alpha/beta/delta: PIK3R2, PIK3R1, PIK3R3.
* 1-Phosphatidyl-1D-myo-inositol 3-phosphate => 1-Phosphatidyl-1D-myo-inositol 3,5-bisphosphate. ATP + 1-Phosphatidyl-1D-myo-inositol 3-phosphate <=> ADP + 1-Phosphatidyl-1D-myo-inositol 3,5-bisphosphate (R05802, EC 2.7.1.150). Catalysed by 1-phosphatidylinositol-3-phosphate 5-kinase: PIKFYVE (101120727).
* 1-Phosphatidyl-1D-myo-inositol 3,5-bisphosphate => 1-Phosphatidyl-1D-myo-inositol 5-phosphate. 1-Phosphatidyl-1D-myo-inositol 3,5-bisphosphate + H2O <=> 1-Phosphatidyl-1D-myo-inositol 5-phosphate + Orthophosphate (R10928, EC 3.1.3.95). Catalysed by myotubularin: MTM1; myotubularin-related protein 1/2: MTMR1 (101107677), MTMR2 (101123404), 114115281; myotubularin-related protein 3/4: MTMR4 (101105343), MTMR3 (101109302); myotubularin-related protein 6/7/8: MTMR8 (101104812), MTMR7 (101111072), MTMR6 (101116065); myotubularin-related protein 14: MTMR14 (101102342).
* 1-Phosphatidyl-1D-myo-inositol 5-phosphate => 1-Phosphatidyl-D-myo-inositol 4,5-bisphosphate. ATP + 1-Phosphatidyl-1D-myo-inositol 5-phosphate <=> ADP + 1-Phosphatidyl-D-myo-inositol 4,5-bisphosphate (R05803, EC 2.7.1.149). Catalysed by 1-phosphatidylinositol-5-phosphate 4-kinase: PIP4K2A (101103999), PIP4K2C (101119125), PIP4K2B (101120849).
* 1-Phosphatidyl-D-myo-inositol 4,5-bisphosphate => Phosphatidylinositol-3,4,5-trisphosphate. ATP + 1-Phosphatidyl-D-myo-inositol 4,5-bisphosphate <=> ADP + Phosphatidylinositol-3,4,5-trisphosphate (R04545, EC 2.7.1.153). Catalysed by phosphatidylinositol-4,5-bisphosphate 3-kinase catalytic subunit alpha/beta/delta: PIK3CB (101109759), PIK3CA (101110015), PIK3CD (101117348); phosphoinositide-3-kinase regulatory subunit alpha/beta/delta: PIK3R2, PIK3R1, PIK3R3.
* Phosphatidylinositol-3,4,5-trisphosphate => 1-Phosphatidyl-D-myo-inositol 4,5-bisphosphate. Phosphatidylinositol-3,4,5-trisphosphate + H2O <=> 1-Phosphatidyl-D-myo-inositol 4,5-bisphosphate + Orthophosphate (R04513, EC 3.1.3.67). Catalysed by phosphatidylinositol-3,4,5-trisphosphate 3-phosphatase and dual-specificity protein phosphatase PTEN: PTEN.
* 1-Phosphatidyl-D-myo-inositol 4,5-bisphosphate => 1-Phosphatidyl-1D-myo-inositol 5-phosphate. 1-Phosphatidyl-D-myo-inositol 4,5-bisphosphate + H2O <=> 1-Phosphatidyl-1D-myo-inositol 5-phosphate + Orthophosphate (R08981, EC 3.1.3.78). Catalysed by phosphatidylinositol-4,5-bisphosphate 4-phosphatase: PIP4P2 (101111559), PIP4P1 (101117510).
* Phosphatidylinositol-3,4,5-trisphosphate => 1-Phosphatidyl-1D-myo-inositol 3,4-bisphosphate. Phosphatidylinositol-3,4,5-trisphosphate + H2O <=> 1-Phosphatidyl-1D-myo-inositol 3,4-bisphosphate + Orthophosphate (R09827, EC 3.1.3.36, 3.1.3.86). Catalysed by inositol polyphosphate 5-phosphatase INPP5B/F: INPP5B, OCRL; phosphatidylinositol-3,4,5-trisphosphate 5-phosphatase 1: INPP5D (101112941); phosphatidylinositol-3,4,5-trisphosphate 5-phosphatase 2: INPPL1 (101121707); inositol polyphosphate 5-phosphatase INPP5E: INPP5E; synaptojanin: SYNJ1, SYNJ2.
* 1-Phosphatidyl-1D-myo-inositol 3,4-bisphosphate => 1-Phosphatidyl-1D-myo-inositol 4-phosphate. 1-Phosphatidyl-1D-myo-inositol 3,4-bisphosphate + H2O <=> 1-Phosphatidyl-1D-myo-inositol 4-phosphate + Orthophosphate (R06875, EC 3.1.3.64). Catalysed by myotubularin: MTM1.
* 1-Phosphatidyl-1D-myo-inositol 4-phosphate => 1,2-Diacyl-sn-glycerol + 1D-myo-Inositol 1,4-bisphosphate. 1-Phosphatidyl-1D-myo-inositol 4-phosphate + H2O <=> 1D-myo-Inositol 1,4-bisphosphate + 1,2-Diacyl-sn-glycerol (R10952, EC 3.1.4.11). Catalysed by phosphatidylinositol phospholipase C, gamma-1: PLCG1; phosphatidylinositol phospholipase C, delta: PLCD1, PLCD4, PLCD3; phosphatidylinositol phospholipase C, beta: PLCB1, PLCB4, PLCB2, PLCB3; phosphatidylinositol phospholipase C, gamma-2: PLCG2; phosphatidylinositol phospholipase C, epsilon: PLCE1; phosphatidylinositol phospholipase C, zeta: PLCZ1.
* 1-Phosphatidyl-1D-myo-inositol 4-phosphate => 1-Phosphatidyl-D-myo-inositol. 1-Phosphatidyl-1D-myo-inositol 4-phosphate + H2O <=> 1-Phosphatidyl-D-myo-inositol + Orthophosphate (R11680, EC 3.1.3.-). Catalysed by phosphatidylinositol 4-phosphatase: SACM1L (101118997); phosphatidylinositol 4-phosphatase: INPP5F (101122650).
* 1-Phosphatidyl-D-myo-inositol => 1-Phosphatidyl-1D-myo-inositol 5-phosphate. ATP + 1-Phosphatidyl-D-myo-inositol <=> ADP + 1-Phosphatidyl-1D-myo-inositol 5-phosphate (R10951, EC 2.7.1.150). Catalysed by 1-phosphatidylinositol-3-phosphate 5-kinase: PIKFYVE.

Other genes on the map
* CALML4 (100037684): calmodulin-like protein 4 isoform X1 [K02183]
* 101105840: calmodulin [K02183]
* CALM1 (101115216): calmodulin-1 isoform X2 [K02183]
* CALM3 (101116338): calmodulin-3 [K02183]
* CALML6 (101123572): LOW QUALITY PROTEIN: calmodulin-like protein 6 [K02183]
* 105614854: calmodulin-alpha [K02183]
* 121820456: calmodulin-1-like [K02183]
* CALM2 (443230): calmodulin [K02183]
* PRKCA (101110074): protein kinase C alpha type isoform X1 [K02677; EC 2.7.11.13]
* ITPR1 (101108864): inositol 1,4,5-trisphosphate receptor type 1 isoform X4 [K04958]
* ITPR2 (101113317): inositol 1,4,5-trisphosphate receptor type 2 isoform X2 [K04959]
* ITPR3 (114109674): inositol 1,4,5-trisphosphate receptor type 3 isoform X2 [K04960]
* BPNT2 (101109546): Golgi-resident adenosine 3',5'-bisphosphate 3'-phosphatase [K15759; EC 3.1.3.7]
* PRKCB (101118410): protein kinase C beta type isoform X1 [K19662; EC 2.7.11.13]
* PRKCG (101116423): protein kinase C gamma type [K19663; EC 2.7.11.13]
